Pathway: Acarbose and validamycin biosynthesis - Pseudomonas luteola
KEGG pathway plul00525
Organism: Pseudomonas luteola (Prokaryotes > Bacteria > other Gammaproteobacteria > Pseudomonas)
Projected from a reference pathway through KEGG orthologs, so not all of it need apply to this organism.
Class: Metabolism > Biosynthesis of other secondary metabolites

[Reactions]
  D-Glucose 1-phosphate => dTDP-glucose. dTTP + D-Glucose 1-phosphate <=> Diphosphate + dTDP-glucose (R02328, EC 2.7.7.24). Catalysed by glucose-1-phosphate thymidylyltransferase: rfbA (FOB45_17410).
  dTDP-glucose => dTDP-4-oxo-6-deoxy-D-glucose. dTDP-glucose <=> dTDP-4-oxo-6-deoxy-D-glucose + H2O (R06513, EC 4.2.1.46). Catalysed by dTDP-glucose 4,6-dehydratase: rfbB (FOB45_17415).

[Compounds on the reference map, across all species]
D-Glucose 1-phosphate; dTDP-glucose; dTDP-4-amino-4,6-dideoxy-D-glucose; Acarbose; dTDP-4-oxo-6-deoxy-D-glucose; Validamycin A; 2-epi-5-epi-Valiolone; 2-epi-5-epi-Valiolone 7-phosphate; 5-epi-Valiolone 7-phosphate; 5-epi-Valiolone; 2-Keto-5-epi-valiolone; Valienone; Valienone 7-phosphate; Salbostatin; Cetoniacytone A; Validoxylamine A; alpha-D-Sedoheptulopyranose 7-phosphate; Acarbose 7IV-phosphate; 5-epi-Valiolol 7-phosphate; 1-epi-Valienol 7-phosphate; 1,7-Diphospho-1-epi-valienol; NDP-1-epi-valienol 7-phosphate; dTDP-acarviose-7-phosphate; 1-epi-Valienol 1-phosphate; NDP-1-epi-valienol; Salbostatin 6'-phosphate; Validamine 7-phosphate; Validone 7-phosphate; Validoxylamine A 7'-phosphate; 2-Amino-5-epi-valiolone; 2-Aminovalienone; Cetoniacytone B; Validamycin B; Valienol 1-phosphate; GDP-valienol; Valienol 7-phosphate

[Related pathways]
  Pentose phosphate pathway; Amino sugar and nucleotide sugar metabolism
